AGORA2 Clostridium baratii 796 15: Terpenoid backbone biosynthesis
Organism: Clostridium baratii 796 15
14 reactions and 11 genes.

reaction | equation | compartment | EC | gene rule | PMID
1-deoxy-D-xylulose 5-phosphate synthase | Glyceraldehyde 3-phosphate + proton + Pyruvate -> Carbon dioxide + 1-deoxy-D-xylulose 5-phosphate | cytosol | 4.1.3.37 | A1M12_RS01020 or A1M12_RS08230 | -
1-deoxy-D-xylulose reductoisomerase, reversible | 1-deoxy-D-xylulose 5-phosphate + proton + Nicotinamide adenine dinucleotide phosphate - reduced <-> 2-C-methyl-D-erythritol 4-phosphate + Nicotinamide adenine dinucleotide phosphate | cytosol | 1.1.1.267 | A1M12_RS08880 | -
2-C-methyl-D-erythritol 4-phosphate cytidylyltransferase | 2-C-methyl-D-erythritol 4-phosphate + CTP + proton -> 4-(cytidine 5-diphospho)-2-C-methyl-D-erythritol + Diphosphate | cytosol | 2.7.7.60 | A1M12_RS10390 or A1M12_RS00815 | -
4-(cytidine 5-diphospho)-2-C-methyl-D-erythritol kinase | 4-(cytidine 5-diphospho)-2-C-methyl-D-erythritol + ATP -> 2-phospho-4-(cytidine 5-diphospho)-2-C-methyl-D-erythritol + ADP + proton | cytosol | 2.7.1.148 | A1M12_RS03765 | -
2-C-methyl-D-erythritol 2,4-cyclodiphosphate synthase | 2-phospho-4-(cytidine 5-diphospho)-2-C-methyl-D-erythritol -> 2-C-methyl-D-erythritol 2,4-cyclodiphosphate + CMP | cytosol | 4.6.1.12 | A1M12_RS05230 | -
2C-methyl-D-erythritol 2,4 cyclodiphosphate dehydratase | 2-C-methyl-D-erythritol 2,4-cyclodiphosphate + Nicotinamide adenine dinucleotide - reduced -> 1-hydroxy-2-methyl-2-(E)-butenyl 4-diphosphate + Water + Nicotinamide adenine dinucleotide | cytosol | 1.17.7.1 | A1M12_RS08870 | -
1-hydroxy-2-methyl-2-(E)-butenyl 4-diphosphate reductase (dmpp) | 1-hydroxy-2-methyl-2-(E)-butenyl 4-diphosphate + proton + Nicotinamide adenine dinucleotide - reduced -> Dimethylallyl diphosphate + Water + Nicotinamide adenine dinucleotide | cytosol | 1.17.1.2 | A1M12_RS08505 | -
4-hydroxy-3-methylbut-2-enyl diphosphate reductase (NADP), reversible | 1-hydroxy-2-methyl-2-(E)-butenyl 4-diphosphate + proton + Nicotinamide adenine dinucleotide phosphate - reduced <-> Dimethylallyl diphosphate + Water + Nicotinamide adenine dinucleotide phosphate | cytosol | 1.17.1.2 | A1M12_RS08505 | -
1-hydroxy-2-methyl-2-(E)-butenyl 4-diphosphate reductase (ipdp) | 1-hydroxy-2-methyl-2-(E)-butenyl 4-diphosphate + proton + Nicotinamide adenine dinucleotide - reduced -> Water + Isopentenyl diphosphate + Nicotinamide adenine dinucleotide | cytosol | 1.17.1.2 | A1M12_RS08505 | -
geranylgeranyltranstransferase | 2-trans,6-trans,10-trans-geranylgeranyl diphosphate(3-) + Isopentenyl diphosphate -> all-trans-Pentaprenyl diphosphate + Diphosphate | cytosol | 2.5.1.81 | A1M12_RS13940 or A1M12_RS13905 | -
trans-pentaprenyltranstransferase | Isopentenyl diphosphate + all-trans-Pentaprenyl diphosphate -> all-trans-Hexaprenyl diphosphate + Diphosphate | cytosol | 2.5.1.90 | A1M12_RS13940 or A1M12_RS13905 | -
trans-hexaprenyltranstransferase | all-trans-Hexaprenyl diphosphate + Isopentenyl diphosphate -> all-trans-Heptaprenyl diphosphate + Diphosphate | cytosol | 2.5.1.30 | A1M12_RS13905 and A1M12_RS13940 | -
all-trans-Heptaprenyltransferase | all-trans-Heptaprenyl diphosphate + Isopentenyl diphosphate -> all-trans-Octaprenyl diphosphate + Diphosphate | cytosol | 2.5.1.90 | - | -
isopentenyl-diphosphateNAD(P)+ oxidoreductase | 1-hydroxy-2-methyl-2-(E)-butenyl 4-diphosphate + proton + Nicotinamide adenine dinucleotide phosphate - reduced -> Water + Isopentenyl diphosphate + Nicotinamide adenine dinucleotide phosphate | cytosol | 1.17.1.2 | A1M12_RS08505 | -

Genes: A1M12_RS03765, A1M12_RS08505, A1M12_RS08880, A1M12_RS01020, A1M12_RS08230, A1M12_RS13940, A1M12_RS13905, A1M12_RS08870, A1M12_RS05230, A1M12_RS10390, A1M12_RS00815